One subsystem of Gut microbiome atlas model msp_0513, a genome-scale metabolic model of unclassified Clostridiales 5 (metagenomic species pangenome msp_0513): 16 reactions.
The model file names no subsystems; reactions are grouped by the subsystem or pathway that their identifiers have in BiGG, VMH, KEGG or MetaCyc, so a group may be only a fragment of its pathway.

1. pyruvate:thiamin diphosphate acetaldehydetransferase, EC 1.2.4.1, 2.2.1.6, 4.1.1.1
   Pyruvate + TPP + H+ => CO2 + 2-Hydroxyethyl-ThPP  (cytosol)

2. ATP:oxaloacetate carboxy-lyase (transphosphorylating), EC 4.1.1.49
   ATP + Oxaloacetate + H+ => ADP + CO2 + Phosphoenolpyruvate  (cytosol)

3. 2-Phospho-D-glycerate hydro-lyase, EC 4.2.1.11
   2-Phospho-D-glycerate <=> H2O + Phosphoenolpyruvate  (cytosol)

4. (S)-Lactate:NAD+ oxidoreductase, EC 1.1.1.27
   NADH + Pyruvate + H+ => NAD + L-Lactate  (cytosol)

5. Ethanol:NAD+ oxidoreductase, EC 1.1.1.1, 1.1.1.71
   NAD + Ethanol <=> NADH + H+ + Acetaldehyde  (cytosol)

6. alpha-D-Glucose 1-phosphate 1,6-phosphomutase, EC 5.4.2.2, 5.4.2.5
   Glucose-1-phosphate <=> D-glucose-6-phosphate  (cytosol)

7. alpha-D-Glucose 6-phosphate ketol-isomerase, EC 5.1.3.15, 5.3.1.9
   D-glucose-6-phosphate <=> beta-D-Glucose 6-phosphate  (cytosol)

8. beta-D-Glucose 6-phosphate ketol-isomerase, EC 5.3.1.9
   beta-D-Glucose 6-phosphate <=> D-fructose-6-phosphate  (cytosol)

9. D-Glyceraldehyde-3-phosphate ketol-isomerase, EC 5.3.1.1
   Glyceraldehyde3-phosphate <=> Glycerone-phosphate  (cytosol)

10. D-Glyceraldehyde-3-phosphate:NAD+ oxidoreductase(phosphorylating), EC 1.2.1.12, 1.2.1.13, 1.2.1.59
   NAD + Phosphate + Glyceraldehyde3-phosphate <=> NADH + 1,3-Bisphospho-D-glycerate  (cytosol)

11. ATP:3-phospho-D-glycerate 1-phosphotransferase, EC 2.7.2.3
   ADP + 1,3-Bisphospho-D-glycerate => ATP + H+ + 3-Phosphoglycerate  (cytosol)

12. 2-Phospho-D-glycerate 2,3-phosphomutase, EC 5.4.2.1, 5.4.2.4
   2-Phospho-D-glycerate <=> 3-Phosphoglycerate  (cytosol)

13. alpha-D-Glucose 1-epimerase, EC 5.1.3.3
   D-Glucose <=> beta-D-Glucose  (cytosol)

14. ATP:D-glucose 6-phosphotransferase, EC 2.7.1.1, 2.7.1.2
   ATP + beta-D-Glucose => ADP + beta-D-Glucose 6-phosphate  (cytosol)

15. pyruvate:ferredoxin 2-oxidoreductase (CoA-acetylating), EC 1.2.7.1
   CoA + Pyruvate + 2 Oxidizedferredoxin => CO2 + Acetyl-CoA + 2 H+ + 2 Reducedferredoxin  (cytosol)

16. acetyl-CoA:enzyme N6-(dihydrolipoyl)lysine S-acetyltransferase, EC 2.3.1.12
   Acetyl-CoA + Dihydrolipoamide <=> CoA + S-Acetyldihydrolipoamide  (cytosol)

Subsystem: Glycolysis / Gluconeogenesis